Transport, Inner Membrane in Agromyces cerinus subsp cerinus DSM 8595
Subsystem of EMBL GEMs Agromyces cerinus subsp cerinus DSM 8595, a genome-scale metabolic model of Agromyces cerinus subsp cerinus DSM 8595. It holds 111 reactions and 92 genes.
The model file names no subsystems; reactions are grouped by the subsystem or pathway that their identifiers have in BiGG, VMH, KEGG or MetaCyc, so a group may be only a fragment of its pathway.

1. 1,2 diacylglycerol transport via flipping (periplasm to cytoplasm, n-C12:0) (12DGR120tipp)
   1,2-Diacyl-sn-glycerol (didodecanoyl, n-C12:0) [periplasm] => 1,2-Diacyl-sn-glycerol (didodecanoyl, n-C12:0) [cytosol]

2. 1,2 diacylglycerol transport via flipping (periplasm to cytoplasm, n-C14:0) (12DGR140tipp)
   1,2-Diacyl-sn-glycerol (ditetradecanoyl, n-C14:0) [periplasm] => 1,2-Diacyl-sn-glycerol (ditetradecanoyl, n-C14:0) [cytosol]

3. 1,2 diacylglycerol transport via flipping (periplasm to cytoplasm, n-C14:1) (12DGR141tipp)
   1,2-Diacyl-sn-glycerol (ditetradec-7-enoyl, n-C14:1) [periplasm] => 1,2-Diacyl-sn-glycerol (ditetradec-7-enoyl, n-C14:1) [cytosol]

4. 1,2 diacylglycerol transport via flipping (periplasm to cytoplasm, n-C16:1) (12DGR161tipp)
   1,2-Diacyl-sn-glycerol (dihexadec-9-enoyl, n-C16:1) [periplasm] => 1,2-Diacyl-sn-glycerol (dihexadec-9-enoyl, n-C16:1) [cytosol]

5. 2-Acyl-sn-glycero-3-phosphoethanolamine (n-C12:0) transporter via facilitated diffusion (periplasm) (2AGPE120tipp)
   2-Acyl-sn-glycero-3-phosphoethanolamine (n-C12:0) [periplasm] => 2-Acyl-sn-glycero-3-phosphoethanolamine (n-C12:0) [cytosol]

6. 2-Acyl-sn-glycero-3-phosphoethanolamine (n-C14:0) transporter via facilitated diffusion (periplasm) (2AGPE140tipp)
   2-Acyl-sn-glycero-3-phosphoethanolamine (n-C14:0) [periplasm] => 2-Acyl-sn-glycero-3-phosphoethanolamine (n-C14:0) [cytosol]

7. 2-Acyl-sn-glycero-3-phosphoethanolamine (n-C14:1) transporter via facilitated diffusion (periplasm) (2AGPE141tipp)
   2-Acyl-sn-glycero-3-phosphoethanolamine (n-C14:1) [periplasm] => 2-Acyl-sn-glycero-3-phosphoethanolamine (n-C14:1) [cytosol]

8. 2-Acyl-sn-glycero-3-phosphoethanolamine (n-C16:0) transporter via facilitated diffusion (periplasm) (2AGPE160tipp)
   2-Acyl-sn-glycero-3-phosphoethanolamine (n-C16:0) [periplasm] => 2-Acyl-sn-glycero-3-phosphoethanolamine (n-C16:0) [cytosol]

9. 2-Acyl-sn-glycero-3-phosphoethanolamine (n-C18:0) transporter via facilitated diffusion (periplasm) (2AGPE180tipp)
   2-Acyl-sn-glycero-3-phosphoethanolamine (n-C18:0) [periplasm] => 2-Acyl-sn-glycero-3-phosphoethanolamine (n-C18:0) [cytosol]

10. 2-Acyl-sn-glycero-3-phosphoethanolamine (n-C18:1) transporter via facilitated diffusion (periplasm) (2AGPE181tipp)
   2-Acyl-sn-glycero-3-phosphoethanolamine (n-C18:1) [periplasm] => 2-Acyl-sn-glycero-3-phosphoethanolamine (n-C18:1) [cytosol]

11. 2DHGLCNkt tpp (2DHGLCNkt_tpp)
   H+ [periplasm] + 2-Dehydro-D-gluconate [periplasm] => H+ [cytosol] + 2-Dehydro-D-gluconate [cytosol]

12. H+/Isovalerate symport (periplasm) (3MBt2pp)
   H+ [periplasm] + 3-Methylbutanoic acid [periplasm] => H+ [cytosol] + 3-Methylbutanoic acid [cytosol]
   Genes: WP_074259644.1

13. Na+/Isovalerate symport (periplasm) (3MBt4pp)
   Sodium [periplasm] + 3-Methylbutanoic acid [periplasm] => Sodium [cytosol] + 3-Methylbutanoic acid [cytosol]
   Genes: WP_074259644.1

14. 4 hydroxyphenylacetate transport in via proton symport periplasm (4HOXPACt2pp)
   H+ [periplasm] + 4-Hydroxyphenylacetate [periplasm] => H+ [cytosol] + 4-Hydroxyphenylacetate [cytosol]
   Genes: WP_074260543.1 or WP_084183833.1

15. Acetate reversible transport via proton symport (periplasm) (ACt2rpp)
   Acetate [periplasm] + H+ [periplasm] <=> Acetate [cytosol] + H+ [cytosol]
   Genes: WP_074259644.1

16. Na+/Acetate symport (periplasm) (ACt4pp)
   Acetate [periplasm] + Sodium [periplasm] <=> Acetate [cytosol] + Sodium [cytosol]
   Genes: WP_074259644.1

17. Adenine transport via proton symport (reversible) (periplasm) (ADEt2rpp)
   Adenine [periplasm] + H+ [periplasm] <=> Adenine [cytosol] + H+ [cytosol]
   Genes: WP_084184051.1

18. Adenosine transport in via proton symport (periplasm) (ADNt2pp)
   Adenosine [periplasm] + H+ [periplasm] <=> Adenosine [cytosol] + H+ [cytosol]

19. L-arabinose transport via proton antiport (periplasm) (ARBt3ipp)
   L-Arabinose [cytosol] + H+ [periplasm] => H+ [cytosol] + L-Arabinose [periplasm]
   Genes: WP_074259681.1 or WP_074259917.1 or WP_074260683.1

20. L-asparate transport via proton symport (3 H) (periplasm) (ASPt2_3pp)
   L-Aspartate [periplasm] + 3 H+ [periplasm] => L-Aspartate [cytosol] + 3 H+ [cytosol]
   Genes: WP_074259615.1

21. Butanesulfonate transport via ABC system (periplasm) (BUTSO3abcpp)
   ATP [cytosol] + H2O [cytosol] + Butanesulfonate [periplasm] => ADP [cytosol] + Butanesulfonate [cytosol] + H+ [cytosol] + Phosphate [cytosol]
   Genes: WP_074258516.1 and WP_074258517.1 and WP_074258518.1

22. Butyrate transport via proton symport, reversible (periplasm) (BUTt2rpp)
   Butyrate (n-C4:0) [periplasm] + H+ [periplasm] <=> Butyrate (n-C4:0) [cytosol] + H+ [cytosol]
   Genes: WP_074259644.1

23. Butyrate transport via sodium symport (periplasm) (BUTt4pp)
   Butyrate (n-C4:0) [periplasm] + Sodium [periplasm] => Butyrate (n-C4:0) [cytosol] + Sodium [cytosol]
   Genes: WP_074259644.1

24. Calcium transport via ABC system (periplasm) (CA2abcpp), EC 3.6.3.8
   ATP [cytosol] + H2O [cytosol] + Calcium [periplasm] => ADP [cytosol] + Calcium [cytosol] + H+ [cytosol] + Phosphate [cytosol]
   Genes: WP_074260365.1 or WP_074261843.1

25. Cellobiose transport via PEPPyr PTS (CELBpts)
   Phosphoenolpyruvate [cytosol] + Cellobiose [extracellular space] => Pyruvate [cytosol] + 6pgg c [cytosol]

26. Pyruvate reversible transport via proton symport (periplasm) (PYRt2rpp)
   H+ [periplasm] + Pyruvate [periplasm] <=> H+ [cytosol] + Pyruvate [cytosol]
   Genes: WP_074259644.1

27. L-Cysteinylglycine (Cys-Gly) transport via ABC system (periplasm) (CGLYabcpp)
   ATP [cytosol] + H2O [cytosol] + Cys-Gly [periplasm] => ADP [cytosol] + Cys-Gly [cytosol] + H+ [cytosol] + Phosphate [cytosol]
   Genes: (WP_074258735.1 and WP_074259426.1 and WP_074261869.1 and WP_074261870.1 and WP_084183601.1) or (WP_074258735.1 and WP_074259426.1 and WP_074261869.1 and WP_074261870.1 and WP_084183721.1) or (WP_074259426.1 and WP_074261869.1 and WP_074261870.1 and WP_084183719.1 and WP_084183721.1)

28. D-arabinose transport via proton antiport (periplasm) (DARBt3ipp)
   H+ [periplasm] + D Arabinose [cytosol] => H+ [cytosol] + D Arabinose [periplasm]
   Genes: WP_074259681.1 or WP_074259917.1 or WP_074260683.1 or WP_074261365.1

29. Fatty-acid--CoA ligase (isobutanoate transport via vectoral Co-A coupling) (FACOAL40It2pp)
   ATP [cytosol] + CoA [cytosol] + H+ [periplasm] + Isobutyrate [periplasm] => AMP [cytosol] + H+ [cytosol] + Diphosphate [cytosol] + Isobutyryl-CoA [cytosol]
   Genes: WP_074259957.1

30. Fatty-acid--CoA ligase (butanoate transport via vectoral Co-A coupling) (FACOAL40t2pp)
   ATP [cytosol] + CoA [cytosol] + Butyrate (n-C4:0) [periplasm] + H+ [periplasm] => AMP [cytosol] + Butanoyl-CoA [cytosol] + H+ [cytosol] + Diphosphate [cytosol]
   Genes: WP_074259957.1

31. Fatty-acid--CoA ligase (isovalerate transport via vectoral Co-A coupling) (FACOAL50It2pp)
   ATP [cytosol] + CoA [cytosol] + H+ [periplasm] + 3-Methylbutanoic acid [periplasm] => AMP [cytosol] + H+ [cytosol] + Diphosphate [cytosol] + Isovaleryl-CoA [cytosol]
   Genes: WP_074259957.1

32. Iron (III) transport via ABC system (GTP) (periplasm) (FE3Gabcpp)
   GTP [cytosol] + H2O [cytosol] + Fe3+ [periplasm] => Fe3+ [cytosol] + GDP [cytosol] + H+ [cytosol] + Phosphate [cytosol]
   Genes: WP_074259205.1

33. Fructose transport via PEP:Pyr PTS (f6p generating) (periplasm) (FRUpts2pp)
   Phosphoenolpyruvate [cytosol] + D-Fructose [periplasm] => D-Fructose 6-phosphate [cytosol] + Pyruvate [cytosol]

34. Fumarate transport via proton symport (3 H) (periplasm) (FUMt2_3pp)
   Fumarate [periplasm] + 3 H+ [periplasm] => Fumarate [cytosol] + 3 H+ [cytosol]
   Genes: WP_074259615.1

35. Succinate:fumarate antiporter (periplasm) (SUCFUMtpp)
   Succinate [cytosol] + Fumarate [periplasm] <=> Fumarate [cytosol] + Succinate [periplasm]
   Genes: WP_074259615.1

36. Succintate transport via proton symport (3 H) (periplasm) (SUCCt2_3pp)
   3 H+ [periplasm] + Succinate [periplasm] => 3 H+ [cytosol] + Succinate [cytosol]
   Genes: WP_074259615.1

37. Succinate transport out via proton antiport (periplasm) (SUCCt3pp)
   Succinate [cytosol] + H+ [periplasm] => H+ [cytosol] + Succinate [periplasm]

38. Sn-glycerol-3-phosphoethanolamine transport via ABC system (periplasm) (G3PEabcpp)
   ATP [cytosol] + H2O [cytosol] + Sn-Glycero-3-phosphoethanolamine [periplasm] => ADP [cytosol] + Sn-Glycero-3-phosphoethanolamine [cytosol] + H+ [cytosol] + Phosphate [cytosol]
   Genes: (WP_074258388.1 and WP_074258665.1 and WP_074259878.1 and WP_084183523.1) or (WP_074258388.1 and WP_074258665.1 and WP_074260760.1 and WP_084183523.1) or (WP_074258388.1 and WP_074258665.1 and WP_074260772.1 and WP_074261780.1) or (WP_074258388.1 and WP_074258665.1 and WP_074260772.1 and WP_084184150.1) or (WP_074258388.1 and WP_074258665.1 and WP_074261780.1 and WP_084183523.1) or (WP_074258388.1 and WP_074258665.1 and WP_084183523.1 and WP_084184150.1) or (WP_074258388.1 and WP_074260537.1 and WP_074261780.1 and WP_084183523.1)

39. Sn-glycerol-3-phosphoglycerol transport via ABC system (periplasm) (G3PGabcpp)
   ATP [cytosol] + H2O [cytosol] + Glycerophosphoglycerol [periplasm] => ADP [cytosol] + Glycerophosphoglycerol [cytosol] + H+ [cytosol] + Phosphate [cytosol]
   Genes: (WP_074258388.1 and WP_074258665.1 and WP_074259878.1 and WP_084183523.1) or (WP_074258388.1 and WP_074258665.1 and WP_074260760.1 and WP_084183523.1) or (WP_074258388.1 and WP_074258665.1 and WP_074260772.1 and WP_074261780.1) or (WP_074258388.1 and WP_074258665.1 and WP_074260772.1 and WP_084184150.1) or (WP_074258388.1 and WP_074258665.1 and WP_074261780.1 and WP_084183523.1) or (WP_074258388.1 and WP_074258665.1 and WP_084183523.1 and WP_084184150.1) or (WP_074258388.1 and WP_074260537.1 and WP_074261780.1 and WP_084183523.1)

40. D-galactose transport in via proton symport (periplasm) (GALt2pp)
   D-Galactose [periplasm] + H+ [periplasm] => D-Galactose [cytosol] + H+ [cytosol]
   Genes: WP_074258635.1

41. D-glucose transport in via proton symport (periplasm) (GLCt2pp)
   D-Glucose [periplasm] + H+ [periplasm] => D-Glucose [cytosol] + H+ [cytosol]
   Genes: WP_074258635.1

42. D-glucuronate transport via proton symport, reversible (periplasm) (GLCURt2rpp)
   D-Glucuronate [periplasm] + H+ [periplasm] <=> D-Glucuronate [cytosol] + H+ [cytosol]
   Genes: WP_084183526.1

43. 4-aminobutyrate/glutamate antiport (periplasm) (GLUABUTt7pp)
   4-Aminobutanoate [cytosol] + L-Glutamate [periplasm] <=> L-Glutamate [cytosol] + 4-Aminobutanoate [periplasm]
   Genes: WP_074260405.1

44. Sn-Glycerol 3-phosphate transport via ABC system (periplasm) (GLYC3Pabcpp), EC 3.6.3.20
   ATP [cytosol] + H2O [cytosol] + Glycerol 3-phosphate [periplasm] => ADP [cytosol] + Glycerol 3-phosphate [cytosol] + H+ [cytosol] + Phosphate [cytosol]
   Genes: (WP_074258388.1 and WP_074258665.1 and WP_074259878.1 and WP_084183523.1) or (WP_074258388.1 and WP_074258665.1 and WP_074260760.1 and WP_084183523.1) or (WP_074258388.1 and WP_074258665.1 and WP_074260772.1 and WP_074261780.1) or (WP_074258388.1 and WP_074258665.1 and WP_074260772.1 and WP_084184150.1) or (WP_074258388.1 and WP_074258665.1 and WP_074261780.1 and WP_084183523.1) or (WP_074258388.1 and WP_074258665.1 and WP_084183523.1 and WP_084184150.1) or (WP_074258388.1 and WP_074260537.1 and WP_074261780.1 and WP_084183523.1)

45. Glycerol transport via channel (periplasm) (GLYCtpp)
   Glycerol [cytosol] <=> Glycerol [periplasm]
   Genes: none (spontaneous)

46. H2O transport via diffusion (periplasm) (H2Otpp)
   H2O [periplasm] <=> H2O [cytosol]
   Genes: WP_074258606.1 (can also be spontaneous)

47. Hexanoate transport via proton symport, reversible (periplasm) (HEXt2rpp)
   H+ [periplasm] + Hexanoate (n-C6:0) [periplasm] <=> H+ [cytosol] + Hexanoate (n-C6:0) [cytosol]

48. L-isoleucine transport via ABC system (periplasm) (ILEabcpp)
   ATP [cytosol] + H2O [cytosol] + L-Isoleucine [periplasm] => ADP [cytosol] + H+ [cytosol] + L-Isoleucine [cytosol] + Phosphate [cytosol]
   Genes: (WP_056009660.1 and WP_074258722.1 and WP_074258723.1 and WP_074258724.1 and WP_074258725.1) or (WP_056009660.1 and WP_074258722.1 and WP_074258723.1 and WP_074258724.1 and WP_074259789.1)

49. Inosine transport in via proton symport (periplasm) (INSt2pp)
   H+ [periplasm] + Inosine [periplasm] <=> H+ [cytosol] + Inosine [cytosol]

50. Lactose transport via proton aniport (periplasm) (LCTSt3ipp)
   Lactose [cytosol] + H+ [periplasm] => H+ [cytosol] + Lactose [periplasm]
   Genes: WP_074259681.1 or WP_074259917.1 or WP_074260683.1

51. L-leucine transport via ABC system (periplasm) (LEUabcpp)
   ATP [cytosol] + H2O [cytosol] + L-Leucine [periplasm] => ADP [cytosol] + H+ [cytosol] + L-Leucine [cytosol] + Phosphate [cytosol]
   Genes: (WP_056009660.1 and WP_074258722.1 and WP_074258723.1 and WP_074258724.1 and WP_074258725.1) or (WP_056009660.1 and WP_074258722.1 and WP_074258723.1 and WP_074258724.1 and WP_074259789.1) or (WP_074260139.1 and WP_074260141.1 and WP_074260142.1 and WP_074260340.1 and WP_084183875.1)

52. Malate transport via proton symport (3 H) (periplasm) (MALt2_3pp)
   3 H+ [periplasm] + L-Malate [periplasm] => 3 H+ [cytosol] + L-Malate [cytosol]
   Genes: WP_074259615.1

53. Manganese (Mn+2) transport in via proton symport (periplasm) (MNt2pp)
   H+ [periplasm] + Mn2+ [periplasm] => H+ [cytosol] + Mn2+ [cytosol]
   Genes: WP_084183749.1

54. Phosphatidate transport via ABC system (n-C12:0, periplasm) (PA120abcpp)
   ATP [cytosol] + H2O [cytosol] + 1,2-didodecanoyl-sn-glycerol 3-phosphate [cytosol] => ADP [cytosol] + H+ [cytosol] + Phosphate [cytosol] + 1,2-didodecanoyl-sn-glycerol 3-phosphate [periplasm]
   Genes: WP_074259906.1 or WP_074262059.1

55. Phosphatidate transport via ABC system (n-C14:0, periplasm) (PA140abcpp)
   ATP [cytosol] + H2O [cytosol] + 1,2-ditetradecanoyl-sn-glycerol 3-phosphate [cytosol] => ADP [cytosol] + H+ [cytosol] + Phosphate [cytosol] + 1,2-ditetradecanoyl-sn-glycerol 3-phosphate [periplasm]
   Genes: WP_074259906.1 or WP_074262059.1

56. Phosphatidate transport via ABC system (n-C14:1, periplasm) (PA141abcpp)
   ATP [cytosol] + H2O [cytosol] + 1,2-ditetradec-7-enoyl-sn-glycerol 3-phosphate [cytosol] => ADP [cytosol] + H+ [cytosol] + Phosphate [cytosol] + 1,2-ditetradec-7-enoyl-sn-glycerol 3-phosphate [periplasm]
   Genes: WP_074259906.1 or WP_074262059.1

57. Phosphatidate transport via ABC system (n-C16:0, periplasm) (PA160abcpp)
   ATP [cytosol] + H2O [cytosol] + 1,2-dihexadecanoyl-sn-glycerol 3-phosphate [cytosol] => ADP [cytosol] + H+ [cytosol] + Phosphate [cytosol] + 1,2-dihexadecanoyl-sn-glycerol 3-phosphate [periplasm]
   Genes: WP_074259906.1 or WP_074262059.1

58. Phosphatidate transport via ABC system (n-C16:1, periplasm) (PA161abcpp)
   ATP [cytosol] + H2O [cytosol] + 1,2-dihexadec-9-enoyl-sn-glycerol 3-phosphate [cytosol] => ADP [cytosol] + H+ [cytosol] + Phosphate [cytosol] + 1,2-dihexadec-9-enoyl-sn-glycerol 3-phosphate [periplasm]
   Genes: WP_074259906.1 or WP_074262059.1

59. Phosphatidate transport via ABC system (n-C18:0, periplasm) (PA180abcpp)
   ATP [cytosol] + H2O [cytosol] + 1,2-dioctadecanoyl-sn-glycerol 3-phosphate [cytosol] => ADP [cytosol] + H+ [cytosol] + Phosphate [cytosol] + 1,2-dioctadecanoyl-sn-glycerol 3-phosphate [periplasm]
   Genes: WP_074259906.1 or WP_074262059.1

60. Phosphatidate transport via ABC system (n-C18:1, periplasm) (PA181abcpp)
   ATP [cytosol] + H2O [cytosol] + 1,2-dioctadec-11-enoyl-sn-glycerol 3-phosphate [cytosol] => ADP [cytosol] + H+ [cytosol] + Phosphate [cytosol] + 1,2-dioctadec-11-enoyl-sn-glycerol 3-phosphate [periplasm]
   Genes: WP_074259906.1 or WP_074262059.1

61. Phenylacetic acid transport via sodium symport MSF (PACt3)
   Sodium [periplasm] + Phenylacetic acid [periplasm] <=> Sodium [cytosol] + Phenylacetic acid [cytosol]

62. Phosphatidylethanolamine transport via ABC system (n-C12:0, periplasm) (PE120abcpp)
   ATP [cytosol] + H2O [cytosol] + Phosphatidylethanolamine (didodecanoyl, n-C12:0) [cytosol] => ADP [cytosol] + H+ [cytosol] + Phosphate [cytosol] + Phosphatidylethanolamine (didodecanoyl, n-C12:0) [periplasm]
   Genes: WP_074259906.1 or WP_074262059.1

63. Phosphatidylethanolamine transport via ABC system (n-C14:0, periplasm) (PE140abcpp)
   ATP [cytosol] + H2O [cytosol] + Phosphatidylethanolamine (ditetradecanoyl, n-C14:0) [cytosol] => ADP [cytosol] + H+ [cytosol] + Phosphate [cytosol] + Phosphatidylethanolamine (ditetradecanoyl, n-C14:0) [periplasm]
   Genes: WP_074259906.1 or WP_074262059.1

64. Phosphatidylethanolamine transport via ABC system (n-C14:1, periplasm) (PE141abcpp)
   ATP [cytosol] + H2O [cytosol] + Phosphatidylethanolamine (ditetradec-7-enoyl, n-C14:1) [cytosol] => ADP [cytosol] + H+ [cytosol] + Phosphate [cytosol] + Phosphatidylethanolamine (ditetradec-7-enoyl, n-C14:1) [periplasm]
   Genes: WP_074259906.1 or WP_074262059.1

65. Phosphatidylethanolamine transport via ABC system (n-C16:0, periplasm) (PE160abcpp)
   ATP [cytosol] + H2O [cytosol] + Phosphatidylethanolamine (dihexadecanoyl, n-C16:0) [cytosol] => ADP [cytosol] + H+ [cytosol] + Phosphate [cytosol] + Phosphatidylethanolamine (dihexadecanoyl, n-C16:0) [periplasm]
   Genes: WP_074259906.1 or WP_074262059.1

66. Phosphatidylethanolamine transport via ABC system (n-C16:1, periplasm) (PE161abcpp)
   ATP [cytosol] + H2O [cytosol] + Phosphatidylethanolamine (dihexadec-9enoyl, n-C16:1) [cytosol] => ADP [cytosol] + H+ [cytosol] + Phosphate [cytosol] + Phosphatidylethanolamine (dihexadec-9enoyl, n-C16:1) [periplasm]
   Genes: WP_074259906.1 or WP_074262059.1

67. Phosphatidylethanolamine transport via ABC system (n-C18:0, periplasm) (PE180abcpp)
   ATP [cytosol] + H2O [cytosol] + Phosphatidylethanolamine (dioctadecanoyl, n-C18:0) [cytosol] => ADP [cytosol] + H+ [cytosol] + Phosphate [cytosol] + Phosphatidylethanolamine (dioctadecanoyl, n-C18:0) [periplasm]
   Genes: WP_074259906.1 or WP_074262059.1

68. Phosphatidylethanolamine transport via ABC system (n-C18:1, periplasm) (PE181abcpp)
   ATP [cytosol] + H2O [cytosol] + Phosphatidylethanolamine (dioctadec-11-enoyl, n-C18:1) [cytosol] => ADP [cytosol] + H+ [cytosol] + Phosphate [cytosol] + Phosphatidylethanolamine (dioctadec-11-enoyl, n-C18:1) [periplasm]
   Genes: WP_074259906.1 or WP_074262059.1

69. Phosphatidylglycerol transport via ABC system (n-C12:0, periplasm) (PG120abcpp)
   ATP [cytosol] + H2O [cytosol] + Phosphatidylglycerol (didodecanoyl, n-C12:0) [cytosol] => ADP [cytosol] + H+ [cytosol] + Phosphate [cytosol] + Phosphatidylglycerol (didodecanoyl, n-C12:0) [periplasm]
   Genes: WP_074259906.1 or WP_074262059.1

70. Phosphatidylglycerol transport via ABC system (n-C14:0, periplasm) (PG140abcpp)
   ATP [cytosol] + H2O [cytosol] + Phosphatidylglycerol (ditetradecanoyl, n-C14:0) [cytosol] => ADP [cytosol] + H+ [cytosol] + Phosphate [cytosol] + Phosphatidylglycerol (ditetradecanoyl, n-C14:0) [periplasm]
   Genes: WP_074259906.1 or WP_074262059.1

71. Phosphatidylglycerol transport via ABC system (n-C14:1, periplasm) (PG141abcpp)
   ATP [cytosol] + H2O [cytosol] + Phosphatidylglycerol (ditetradec-7-enoyl, n-C14:1) [cytosol] => ADP [cytosol] + H+ [cytosol] + Phosphate [cytosol] + Phosphatidylglycerol (ditetradec-7-enoyl, n-C14:1) [periplasm]
   Genes: WP_074259906.1 or WP_074262059.1

72. Phosphatidylglycerol transport via ABC system (n-C16:0, periplasm) (PG160abcpp)
   ATP [cytosol] + H2O [cytosol] + Phosphatidylglycerol (dihexadecanoyl, n-C16:0) [cytosol] => ADP [cytosol] + H+ [cytosol] + Phosphate [cytosol] + Phosphatidylglycerol (dihexadecanoyl, n-C16:0) [periplasm]
   Genes: WP_074259906.1 or WP_074262059.1

73. Phosphatidylglycerol transport via ABC system (n-C16:1, periplasm) (PG161abcpp)
   ATP [cytosol] + H2O [cytosol] + Phosphatidylglycerol (dihexadec-9-enoyl, n-C16:1) [cytosol] => ADP [cytosol] + H+ [cytosol] + Phosphate [cytosol] + Phosphatidylglycerol (dihexadec-9-enoyl, n-C16:1) [periplasm]
   Genes: WP_074259906.1 or WP_074262059.1

74. Phosphatidylglycerol transport via ABC system (n-C18:0, periplasm) (PG180abcpp)
   ATP [cytosol] + H2O [cytosol] + Phosphatidylglycerol (dioctadecanoyl, n-C18:0) [cytosol] => ADP [cytosol] + H+ [cytosol] + Phosphate [cytosol] + Phosphatidylglycerol (dioctadecanoyl, n-C18:0) [periplasm]
   Genes: WP_074259906.1 or WP_074262059.1

75. Phosphatidylglycerol transport via ABC system (n-C18:1, periplasm) (PG181abcpp)
   ATP [cytosol] + H2O [cytosol] + Phosphatidylglycerol (dioctadec-11-enoyl, n-C18:1) [cytosol] => ADP [cytosol] + H+ [cytosol] + Phosphate [cytosol] + Phosphatidylglycerol (dioctadec-11-enoyl, n-C18:1) [periplasm]
   Genes: WP_074259906.1 or WP_074262059.1

76. Phosphatidylglycerophosphate transport via ABC system (n-C16:0, periplasm) (PGP160abcpp)
   ATP [cytosol] + H2O [cytosol] + Phosphatidylglycerophosphate (dihexadecanoyl, n-C16:0) [cytosol] => ADP [cytosol] + H+ [cytosol] + Phosphate [cytosol] + Phosphatidylglycerophosphate (dihexadecanoyl, n-C16:0) [periplasm]
   Genes: WP_074259906.1 or WP_074262059.1

77. Protoheme transport via ABC system (periplasm) (PHEMEabcpp), EC 3.6.3.41
   ATP [cytosol] + H2O [cytosol] + Protoheme [cytosol] => ADP [cytosol] + H+ [cytosol] + Phosphate [cytosol] + Protoheme [periplasm]

78. H+/Propionate symporter (periplasm) (PPAt2pp)
   H+ [periplasm] + Propionate (n-C3:0) [periplasm] => H+ [cytosol] + Propionate (n-C3:0) [cytosol]
   Genes: WP_074259644.1

79. Na+/Propionate symporter (periplasm) (PPAt4pp)
   Sodium [periplasm] + Propionate (n-C3:0) [periplasm] => Sodium [cytosol] + Propionate (n-C3:0) [cytosol]
   Genes: WP_074259644.1

80. L-proline transport via ABC system (periplasm) (PROabcpp)
   ATP [cytosol] + H2O [cytosol] + L-Proline [periplasm] => ADP [cytosol] + H+ [cytosol] + Phosphate [cytosol] + L-Proline [cytosol]
   Genes: WP_074260139.1 and WP_074260141.1 and WP_074260142.1 and WP_074260340.1 and WP_084183875.1

81. L-proline reversible transport via proton symport (periplasm) (PROt2rpp)
   H+ [periplasm] + L-Proline [periplasm] <=> H+ [cytosol] + L-Proline [cytosol]
   Genes: WP_074261198.1

82. L-Prolinylglycine (Pro-Gly) transport via ABC system (periplasm) (PROGLYabcpp)
   ATP [cytosol] + H2O [cytosol] + L-Prolinylglycine [periplasm] => ADP [cytosol] + H+ [cytosol] + Phosphate [cytosol] + L-Prolinylglycine [cytosol]
   Genes: (WP_074258735.1 and WP_074259426.1 and WP_074261869.1 and WP_074261870.1 and WP_084183601.1) or (WP_074258735.1 and WP_074259426.1 and WP_074261869.1 and WP_074261870.1 and WP_084183721.1) or (WP_074259426.1 and WP_074261869.1 and WP_074261870.1 and WP_084183719.1 and WP_084183721.1)

83. Putrescine transport via ABC system (periplasm) (PTRCabcpp), EC 3.6.3.31
   ATP [cytosol] + H2O [cytosol] + Putrescine [periplasm] => ADP [cytosol] + H+ [cytosol] + Phosphate [cytosol] + Putrescine [cytosol]
   Genes: (WP_074260377.1 and WP_074260378.1 and WP_074260379.1 and WP_074260974.1) or (WP_074260637.1 and WP_074261246.1 and WP_084184020.1 and WP_084184102.1) or (WP_074260638.1 and WP_074260937.1 and WP_074261245.1 and WP_074261256.1) or (WP_074260939.1 and WP_084184002.1 and WP_084184020.1 and WP_084184102.1)

84. Putrescine transport in via proton symport (PTRCt2pp)
   H+ [periplasm] + Putrescine [periplasm] => H+ [cytosol] + Putrescine [cytosol]
   Genes: WP_074259542.1 or WP_074260167.1

85. Pyruvate transport via sodium symport (PYRt4pp)
   Sodium [periplasm] + Pyruvate [periplasm] => Sodium [cytosol] + Pyruvate [cytosol]
   Genes: WP_074259644.1

86. D-ribose transport via ABC system (periplasm) (RIBabcpp), EC 3.6.3.17
   ATP [cytosol] + H2O [cytosol] + D-Ribose [periplasm] => ADP [cytosol] + H+ [cytosol] + Phosphate [cytosol] + D-Ribose [cytosol]
   Genes: WP_074261190.1

87. Salmochelin S4 transport via ABC system periplasm (SALCHS4abcpp)
   ATP [cytosol] + H2O [cytosol] + Salmochelin-S4 [cytosol] => ADP [cytosol] + H+ [cytosol] + Phosphate [cytosol] + Salmochelin-S4 [periplasm]
   Genes: WP_074260175.1

88. Salicin transport via PEPPyr  periplasm (SALCptspp)
   Phosphoenolpyruvate [cytosol] + Salicin [periplasm] => Pyruvate [cytosol] + Salicin 6-phosphate [cytosol]

89. Shikimate transport in via proton symport (periplasm) (SKMt2pp)
   H+ [periplasm] + Shikimate [periplasm] => H+ [cytosol] + Shikimate [cytosol]
   Genes: WP_074258492.1 or WP_074261879.1

90. Spermidine transport via ABC system (periplasm) (SPMDabcpp), EC 3.6.3.31
   ATP [cytosol] + H2O [cytosol] + Spermidine [periplasm] => ADP [cytosol] + H+ [cytosol] + Phosphate [cytosol] + Spermidine [cytosol]
   Genes: (WP_074260377.1 and WP_074260378.1 and WP_074260379.1 and WP_074260974.1) or (WP_074260637.1 and WP_074261246.1 and WP_084184020.1 and WP_084184102.1) or (WP_074260939.1 and WP_084184002.1 and WP_084184020.1 and WP_084184102.1)

91. D Tartrate facilitated transport periplasm (TARTRDtpp)
   D-tartrate [periplasm] <=> D-tartrate [cytosol]

92. D-tartrate transport via proton symport (3 H) (periplasm) (TARTt2_3pp)
   3 H+ [periplasm] + D-tartrate [periplasm] => 3 H+ [cytosol] + D-tartrate [cytosol]
   Genes: WP_074259615.1

93. Thymidine transport in via proton symport (periplasm) (THMDt2pp)
   H+ [periplasm] + Thymidine [periplasm] <=> H+ [cytosol] + Thymidine [cytosol]

94. Uracil transport in via proton symport (periplasm) (URAt2pp)
   H+ [periplasm] + Uracil [periplasm] => H+ [cytosol] + Uracil [cytosol]
   Genes: WP_074261202.1

95. Uridine transport in via proton symport (periplasm) (URIt2pp)
   H+ [periplasm] + Uridine [periplasm] <=> H+ [cytosol] + Uridine [cytosol]

96. L-valine transport via ABC system (periplasm) (VALabcpp)
   ATP [cytosol] + H2O [cytosol] + L-Valine [periplasm] => ADP [cytosol] + H+ [cytosol] + Phosphate [cytosol] + L-Valine [cytosol]
   Genes: (WP_056009660.1 and WP_074258722.1 and WP_074258723.1 and WP_074258724.1 and WP_074258725.1) or (WP_056009660.1 and WP_074258722.1 and WP_074258723.1 and WP_074258724.1 and WP_074259789.1)

97. L-arginine transport via ABC system (periplasm) (ARGabcpp), EC 3.6.3.21
   ATP [cytosol] + H2O [cytosol] + L-Arginine [periplasm] => ADP [cytosol] + L-Arginine [cytosol] + H+ [cytosol] + Phosphate [cytosol]
   Genes: WP_074261674.1 and WP_074261675.1

98. L-arginine transport out via proton antiport (cytoplasm to periplasm) (ARGt3pp)
   L-Arginine [cytosol] + H+ [periplasm] => H+ [cytosol] + L-Arginine [periplasm]
   Genes: WP_074261057.1

99. L-cysteine uptake via ABC system (periplasm) (CYSabcpp), EC 3.6.3.21
   ATP [cytosol] + H2O [cytosol] + L-Cysteine [periplasm] => ADP [cytosol] + L-Cysteine [cytosol] + H+ [cytosol] + Phosphate [cytosol]
   Genes: WP_074261379.1 and WP_074261675.1 and WP_084184069.1

100. L-cysteine export via facilitated transport (CYStpp)
   L-Cysteine [cytosol] => L-Cysteine [periplasm]
   Genes: WP_074260251.1 or WP_074261815.1

101. Iron (II) transport via ABC system (GTP) (periplasm) (FE2Gabcpp)
   GTP [cytosol] + H2O [cytosol] + Fe2+ [periplasm] => Fe2+ [cytosol] + GDP [cytosol] + H+ [cytosol] + Phosphate [cytosol]
   Genes: WP_074259205.1

102. Iron(II) transport out via antiport (periplasm) (FE2t4pp)
   Fe2+ [cytosol] + H+ [periplasm] + Potassium [periplasm] => H+ [cytosol] + Potassium [cytosol] + Fe2+ [periplasm]

103. Ammonium transport out via K+ antiport (periplasm) (NH4t4pp)
   Potassium [cytosol] + Ammonium [periplasm] => Ammonium [cytosol] + Potassium [periplasm]
   Genes: WP_084183925.1

104. Glutathione export via ABC system (cytoplasm to periplasm) (GTHRDabc2pp)
   ATP [cytosol] + Reduced glutathione [cytosol] + H2O [cytosol] => ADP [cytosol] + H+ [cytosol] + Phosphate [cytosol] + Reduced glutathione [periplasm]
   Genes: WP_074259906.1

105. Reduced glutathione via ABC system (periplasm) (GTHRDabcpp)
   ATP [cytosol] + H2O [cytosol] + Reduced glutathione [periplasm] => ADP [cytosol] + Reduced glutathione [cytosol] + H+ [cytosol] + Phosphate [cytosol]
   Genes: (WP_074258737.1 and WP_074259185.1 and WP_074261427.1 and WP_074261887.1) or (WP_074258737.1 and WP_074259185.1 and WP_074261887.1 and WP_084184143.1) or (WP_074258737.1 and WP_074259185.1 and WP_084183560.1 and WP_084184143.1) or (WP_074258737.1 and WP_074259426.1 and WP_074261887.1 and WP_074261914.1) or (WP_074258737.1 and WP_074261427.1 and WP_074261887.1 and WP_074261914.1) or (WP_074258737.1 and WP_074261856.1 and WP_074261914.1 and WP_084184143.1) or (WP_074258737.1 and WP_074261887.1 and WP_074261914.1 and WP_084184143.1) or (WP_074258737.1 and WP_074261914.1 and WP_084184143.1 and WP_084184154.1)

106. L-lysine transport via ABC system (periplasm) (LYSabcpp), EC 3.6.3.21
   ATP [cytosol] + H2O [cytosol] + L-Lysine [periplasm] => ADP [cytosol] + H+ [cytosol] + L-Lysine [cytosol] + Phosphate [cytosol]
   Genes: WP_074261674.1 and WP_074261675.1

107. L-lysine transport out via proton antiport (cytoplasm to periplasm) (LYSt3pp)
   L-Lysine [cytosol] + H+ [periplasm] => H+ [cytosol] + L-Lysine [periplasm]
   Genes: WP_074260651.1 or WP_074261057.1

108. Melibiose transport in via symport (periplasm) (MELIBt2pp)
   H+ [periplasm] + Melibiose [periplasm] => H+ [cytosol] + Melibiose [cytosol]
   Genes: WP_074260158.1

109. Melibiose transport in via antiport (periplasm) (MELIBt3ipp)
   Melibiose [cytosol] + H+ [periplasm] => H+ [cytosol] + Melibiose [periplasm]
   Genes: WP_074259681.1 or WP_074259917.1 or WP_074260683.1

110. L-threonine transport via ABC system (periplasm) (THRabcpp)
   ATP [cytosol] + H2O [cytosol] + L-Threonine [periplasm] => ADP [cytosol] + H+ [cytosol] + Phosphate [cytosol] + L-Threonine [cytosol]
   Genes: (WP_056009660.1 and WP_074258722.1 and WP_074258723.1 and WP_074258724.1 and WP_074258725.1) or (WP_056009660.1 and WP_074258722.1 and WP_074258723.1 and WP_074258724.1 and WP_074259789.1)

111. L-threonine efflux transport via proton antiport (periplasm) (THRt2pp)
   L-Threonine [cytosol] + H+ [periplasm] => H+ [cytosol] + L-Threonine [periplasm]
   Genes: WP_084183939.1

Genes: WP_074259644.1, WP_074260543.1, WP_084183833.1, WP_084184051.1, WP_074259681.1, WP_074259917.1, WP_074260683.1, WP_074261674.1, WP_074261675.1, WP_074261057.1, WP_074259615.1, WP_074258516.1, WP_074258517.1, WP_074258518.1, WP_074260365.1, WP_074261843.1, WP_074258735.1, WP_074259426.1, WP_074261869.1, WP_074261870.1, WP_084183601.1, WP_084183721.1, WP_084183719.1, WP_074261379.1, WP_084184069.1, WP_074260251.1, WP_074261815.1, WP_074261365.1, WP_074259957.1, WP_074259205.1, WP_074258388.1, WP_074258665.1, WP_074259878.1, WP_084183523.1, WP_074260760.1, WP_074260772.1, WP_074261780.1, WP_084184150.1, WP_074260537.1, WP_074258635.1, WP_084183526.1, WP_074260405.1, WP_074259906.1, WP_074258737.1, WP_074259185.1, WP_074261427.1, WP_074261887.1, WP_084184143.1, WP_084183560.1, WP_074261914.1, WP_074261856.1, WP_084184154.1, WP_074258606.1, WP_056009660.1, WP_074258722.1, WP_074258723.1, WP_074258724.1, WP_074258725.1, WP_074259789.1, WP_074260139.1, WP_074260141.1, WP_074260142.1, WP_074260340.1, WP_084183875.1, WP_074260651.1, WP_074260158.1, WP_084183749.1, WP_084183925.1, WP_074262059.1, WP_074261198.1, WP_074260377.1, WP_074260378.1, WP_074260379.1, WP_074260974.1, WP_074260637.1, WP_074261246.1, WP_084184020.1, WP_084184102.1, WP_074260638.1, WP_074260937.1, WP_074261245.1, WP_074261256.1, WP_074260939.1, WP_084184002.1, WP_074259542.1, WP_074260167.1, WP_074261190.1, WP_074260175.1, WP_074258492.1, WP_074261879.1, WP_084183939.1, WP_074261202.1